Isopentenyl diphosphate biosynthesis via mevalonate pathway in Coniochaeta ligniaria NRRL 30616

Class: Isoprenoid biosynthesis. Proteins placed by automatic annotation (unreviewed entries).

Sub-pathway: isopentenyl diphosphate from (R)-mevalonate
Step 1 of 3: mevalonate kinase (EC 2.7.1.36). Genes: CONLIGDRAFT_360849 (A0A1J7JK90)
  (R)-mevalonate + ATP = (R)-5-phosphomevalonate + ADP + H(+) [RHEA:17065]
Step 2 of 3: phosphomevalonate kinase (EC 2.7.4.2). Genes: CONLIGDRAFT_276366 (A0A1J7JTJ3)
  (R)-5-phosphomevalonate + ATP = (R)-5-diphosphomevalonate + ADP [RHEA:16341]
Step 3 of 3: diphosphomevalonate decarboxylase (EC 4.1.1.33). Genes: CONLIGDRAFT_682856 (A0A1J7IKN1)
  (R)-5-diphosphomevalonate + ATP = isopentenyl diphosphate + ADP + CO2 + phosphate [RHEA:23732]

Not placed at a step:
Other members. Genes: CONLIGDRAFT_629687 (A0A1J7JW42)
